# Cell wall organisation > cell wall hydroxycinnamic acids

Organism: Cucumis sativus L.
Source: MapMan bin assignment (PLAZA 5.0)

Cell wall organisation > cell wall hydroxycinnamic acids > hydroxycinnamaldehyde dehydrogenase (1):
CsaV3_1G030610

Identifier: 21.5
Parent bin: Cell wall organisation
Child terms with annotated genes: Cell wall organisation > cell wall hydroxycinnamic acids > hydroxycinnamaldehyde dehydrogenase (1)
